A KEGG organism pathway
Organism: Flavobacterium magnum (Prokaryotes > Bacteria > Bacteroidota > Flavobacterium)
Derived from the reference map by orthology, which does not show that the pathway is active here.
Only part of this genome's gene assignments is listed here.

[Reaction sequence 1]
Step 1: UDP-glucose => UDP-glucuronate. UDP-glucose + H2O + 2 NAD+ <=> UDP-glucuronate + 2 NADH + 2 H+ (R00286, EC 1.1.1.22). Catalysed by UDPglucose 6-dehydrogenase: HYN48_00350.
Step 2: UDP-glucuronate <=> UDP-D-galacturonate (R01385, EC 5.1.3.6). Catalysed by UDP-glucuronate 4-epimerase: HYN48_00245.

[Further reactions]
D-Glucuronolactone <=> D-Glucarate. D-Glucuronolactone + NAD+ + 2 H2O <=> D-Glucarate + NADH + H+ (R02957, EC 1.2.1.3). Catalysed by aldehyde dehydrogenase (NAD+): HYN48_11900.
2,5-Dioxopentanoate <=> 2-Oxoglutarate. 2,5-Dioxopentanoate + NADP+ + H2O <=> 2-Oxoglutarate + NADPH + H+ (R00264, EC 1.2.1.3). Catalysed by aldehyde dehydrogenase (NAD+): HYN48_11900.

Name of this pathway: Ascorbate and aldarate metabolism - Flavobacterium magnum
KEGG pathway fmg00053
Class: Metabolism > Carbohydrate metabolism

[Modules complete in this genome]
UDP-GlcA/GalA biosynthesis, UDP-Glc => UDP-GlcA => UDP-GalA (M00999)
